L-phenylalanine degradation in Ramazzottius varieornatus

Class: Amino-acid degradation. Proteins placed by automatic annotation (unreviewed entries).

Sub-pathway: acetoacetate and fumarate from L-phenylalanine
Step 2 of 6: tyrosine transaminase (EC 2.6.1.5); aromatic-amino-acid transaminase (EC 2.6.1.57). Genes: RvY_06514-1 (RvY_06514, A0A1D1V4B4)
  L-tyrosine + 2-oxoglutarate = 3-(4-hydroxyphenyl)pyruvate + L-glutamate [RHEA:15093]
Step 4 of 6: homogentisate 1,2-dioxygenase (EC 1.13.11.5). Genes: RvY_02926-1 (RvY_02926, A0A1D1UPS2)
  homogentisate + O2 = 4-maleylacetoacetate + H(+) [RHEA:15449]
Step 5 of 6: maleylacetoacetate isomerase (EC 5.2.1.2). Genes: RvY_16062 (RvY_16062-1, A0A1D1VX44), RvY_16062 (RvY_16062-3, A0A1D1VX46), RvY_16062 (RvY_16062-2, A0A1D1VY66), RvY_16352-1 (RvY_16352, A0A1D1W100), RvY_16357-1 (RvY_16357, A0A1D1W2J4)
  4-maleylacetoacetate = 4-fumarylacetoacetate [RHEA:14817]
Step 6 of 6: fumarylacetoacetase (EC 3.7.1.2). Genes: RvY_08832-1 (RvY_08832, A0A1D1VCU1), RvY_16126-1 (RvY_16126, A0A1D1W0B8), RvY_16949 (RvY_16949-2, A0A1D1W0D3), RvY_16949 (RvY_16949-1, A0A1D1W1B0), RvY_16127-1 (RvY_16127, A0A1D1W3X0)
  4-fumarylacetoacetate + H2O = acetoacetate + fumarate + H(+) [RHEA:10244]
